Pathway: Pentose and glucuronate interconversions - Erythrobacter neustonensis
KEGG pathway pns00040
Organism: Erythrobacter neustonensis (Prokaryotes > Bacteria > Alphaproteobacteria > Erythrobacter)
Genes are placed on KEGG's reference pathway by orthology. The organism may not use every step.
Class: Metabolism > Carbohydrate metabolism

Reactions:
  UDP-glucose <=> UDP-glucuronate. UDP-glucose + H2O + 2 NAD+ <=> UDP-glucuronate + 2 NADH + 2 H+ (R00286, EC 1.1.1.22). Catalysed by UDPglucose 6-dehydrogenase: A9D12_01790.
  D-Glucose 1-phosphate => UDP-glucose. UTP + D-Glucose 1-phosphate <=> Diphosphate + UDP-glucose (R00289, EC 2.7.7.9). Catalysed by UTP--glucose-1-phosphate uridylyltransferase: A9D12_04705.
  L-Xylulose <=> L-Lyxose (R01906, EC 5.3.1.-). Catalysed by L-rhamnose isomerase / sugar isomerase: A9D12_14085.
  Pectate => 4-(4-Deoxy-alpha-D-gluc-4-enuronosyl)-D-galacturonate. Pectate <=> 4-(4-Deoxy-alpha-D-gluc-4-enuronosyl)-D-galacturonate + Pectate (R02361, EC 4.2.2.2). Catalysed by pectate lyase: A9D12_11280.
  D-Ribulose 5-phosphate <=> D-Xylulose 5-phosphate (R01529, EC 5.1.3.1). Catalysed by ribulose-phosphate 3-epimerase: A9D12_04935.
